A KEGG organism pathway
Organism: Listeria marthii (Prokaryotes > Bacteria > Bacilli > Listeria)
Genes are placed on KEGG's reference pathway by orthology. The organism may not use every step.

[Reaction sequence 1]
1. UDP => dUDP. dUDP + Thioredoxin disulfide + H2O <=> Thioredoxin + UDP (R02018, EC 1.17.4.1). Catalysed by ribonucleoside-diphosphate reductase alpha chain: LAX80_010595; ribonucleoside-diphosphate reductase beta chain: LAX80_010590.
2. dUDP <=> dUTP. ATP + dUDP <=> ADP + dUTP (R02331, EC 2.7.4.6). Catalysed by nucleoside-diphosphate kinase: ndk (LAX80_009485).
3. dUTP => dUMP. dUTP + H2O <=> dUMP + Diphosphate (R02100, EC 3.6.1.23). Catalysed by dUTP diphosphatase: LAX80_008240.
4. dUMP => dTMP. dUMP + 5,10-Methylenetetrahydrofolate <=> Dihydrofolate + dTMP (R02101, EC 2.1.1.45). Catalysed by thymidylate synthase: LAX80_009210.
5. dTMP => dTDP. ATP + dTMP <=> ADP + dTDP (R02094, EC 2.7.4.9). Catalysed by dTMP kinase: tmk (LAX80_013175).
6. dTDP <=> dTTP. ATP + dTDP <=> ADP + dTTP (R02093, EC 2.7.4.6). Catalysed by nucleoside-diphosphate kinase: ndk.

[Reaction sequence 2]
1. UMP <=> UDP. ATP + UMP <=> ADP + UDP (R00158, EC 2.7.4.22). Catalysed by uridylate kinase: pyrH (LAX80_006220).
2. UDP <=> UTP. ATP + UDP <=> ADP + UTP (R00156, EC 2.7.4.6). Catalysed by nucleoside-diphosphate kinase: ndk.
3. UTP => CTP. ATP + UTP + Ammonia <=> ADP + Orthophosphate + CTP (R00571, EC 6.3.4.2). Catalysed by CTP synthase: LAX80_012385. Alternatively: ATP + UTP + L-Glutamine + H2O <=> ADP + Orthophosphate + CTP + L-Glutamate (R00573, EC 6.3.4.2). Catalysed by CTP synthase: LAX80_012385.
4. CTP <=> CDP. ATP + CDP <=> ADP + CTP (R00570, EC 2.7.4.6). Catalysed by nucleoside-diphosphate kinase: ndk.

[Reaction sequence 3]
1. ADP => dADP. dADP + Thioredoxin disulfide + H2O <=> Thioredoxin + ADP (R02017, EC 1.17.4.1). Catalysed by ribonucleoside-diphosphate reductase alpha chain: LAX80_010595; ribonucleoside-diphosphate reductase beta chain: LAX80_010590.
2. dADP => dATP. ATP + dADP <=> ADP + dATP (R01137, EC 2.7.4.6). Catalysed by nucleoside-diphosphate kinase: ndk.
3. New starting compound: GDP => dGDP. dGDP + Thioredoxin disulfide + H2O <=> GDP + Thioredoxin (R02019, EC 1.17.4.1). Catalysed by ribonucleoside-diphosphate reductase alpha chain: LAX80_010595; ribonucleoside-diphosphate reductase beta chain: LAX80_010590.
4. dGDP => dGTP. ATP + dGDP <=> ADP + dGTP (R01857, EC 2.7.4.6). Catalysed by nucleoside-diphosphate kinase: ndk.
5. New starting compound: CDP => dCDP. dCDP + Thioredoxin disulfide + H2O <=> Thioredoxin + CDP (R02024, EC 1.17.4.1). Catalysed by ribonucleoside-diphosphate reductase alpha chain: LAX80_010595; ribonucleoside-diphosphate reductase beta chain: LAX80_010590.
6. dCDP <=> dCTP. ATP + dCDP <=> ADP + dCTP (R02326, EC 2.7.4.6). Catalysed by nucleoside-diphosphate kinase: ndk.
7. New starting compound: UDP => dUDP. Reaction R02018 (LAX80_010595, LAX80_010590), as in step 1 of reaction sequence 1.
8. dUDP <=> dUTP. Reaction R02331 (ndk), as in step 2 of reaction sequence 1.

[Reaction sequence 4]
1. L-Glutamine => Carbamoyl phosphate. 2 ATP + L-Glutamine + HCO3- + H2O <=> 2 ADP + Orthophosphate + L-Glutamate + Carbamoyl phosphate (R00575, EC 6.3.5.5). Catalysed by carbamoyl-phosphate synthase large subunit: carB (LAX80_009015); carbamoyl-phosphate synthase small subunit: LAX80_009020.
2. Carbamoyl phosphate => N-Carbamoyl-L-aspartate. Carbamoyl phosphate + L-Aspartate <=> Orthophosphate + N-Carbamoyl-L-aspartate (R01397, EC 2.1.3.2). Catalysed by aspartate carbamoyltransferase catalytic subunit: LAX80_009030.
3. N-Carbamoyl-L-aspartate <=> (S)-Dihydroorotate. (S)-Dihydroorotate + H2O <=> N-Carbamoyl-L-aspartate (R01993, EC 3.5.2.3). Catalysed by dihydroorotase: LAX80_009025.
4. (S)-Dihydroorotate <=> Orotate. (S)-Dihydroorotate + NAD+ <=> Orotate + H+ + NADH (R01869, EC 1.3.1.14). Catalysed by dihydroorotate dehydrogenase electron transfer subunit: LAX80_009010; dihydroorotate dehydrogenase (NAD+) catalytic subunit: LAX80_009005.
5. Orotate + 5-Phospho-alpha-D-ribose 1-diphosphate <=> Orotidine 5'-phosphate. Orotidine 5'-phosphate + Diphosphate <=> Orotate + 5-Phospho-alpha-D-ribose 1-diphosphate (R01870, EC 2.4.2.10). Catalysed by orotate phosphoribosyltransferase: pyrE (LAX80_008995).
6. Orotidine 5'-phosphate => UMP. Orotidine 5'-phosphate <=> UMP + CO2 (R00965, EC 4.1.1.23). Catalysed by orotidine-5'-phosphate decarboxylase: pyrF (LAX80_009000).

[Further reactions]
3-Ureidopropionate => beta-Alanine. 3-Ureidopropionate + H2O <=> beta-Alanine + CO2 + Ammonia (R00905, EC 3.5.1.6). Catalysed by beta-ureidopropionase / N-carbamoyl-L-amino-acid hydrolase: LAX80_002410.
(R)-3-Ureidoisobutyrate => (R)-3-Amino-2-methylpropanoate. (R)-3-Ureidoisobutyrate + H2O <=> (R)-3-Amino-2-methylpropanoate + CO2 + Ammonia (R04666, EC 3.5.1.6). Catalysed by beta-ureidopropionase / N-carbamoyl-L-amino-acid hydrolase: LAX80_002410.
Uracil => UMP. UMP + Diphosphate <=> Uracil + 5-Phospho-alpha-D-ribose 1-diphosphate (R00966, EC 2.4.2.9). Catalysed by uracil phosphoribosyltransferase: upp (LAX80_012285); pyrimidine operon attenuation protein / uracil phosphoribosyltransferase: pyrR (LAX80_009040).
Uridine => UMP. ATP + Uridine <=> ADP + UMP (R00964, EC 2.7.1.48). Catalysed by uridine kinase: udk (LAX80_007145).
Uracil <=> Pseudouridine 5'-phosphate. Uracil + D-Ribose 5-phosphate <=> Pseudouridine 5'-phosphate + H2O (R01055, EC 4.2.1.70). Catalysed by pseudouridylate synthase: LAX80_011185.
Uridine => UMP. UTP + Uridine <=> UDP + UMP (R00967). Catalysed by uridine kinase: udk.
Uridine => UMP. GTP + Uridine <=> GDP + UMP (R00968, EC 2.7.1.48). Catalysed by uridine kinase: udk.
Uridine => UMP. ITP + Uridine <=> IDP + UMP (R00970). Catalysed by uridine kinase: udk.
Uridine <=> Uracil. Uridine + Orthophosphate <=> Uracil + alpha-D-Ribose 1-phosphate (R01876, EC 2.4.2.2). Catalysed by pyrimidine-nucleoside phosphorylase: LAX80_009775.
Uridine => UMP. dGTP + Uridine <=> dGDP + UMP (R01880). Catalysed by uridine kinase: udk.
Uridine => UMP. dTTP + Uridine <=> dTDP + UMP (R02097). Catalysed by uridine kinase: udk.
Uridine => UMP. dCTP + Uridine <=> dCDP + UMP (R02327). Catalysed by uridine kinase: udk.
Uridine => UMP. dUTP + Uridine <=> dUDP + UMP (R02332). Catalysed by uridine kinase: udk.
dUMP => dUDP. ATP + dUMP <=> ADP + dUDP (R02098, EC 2.7.4.9). Catalysed by dTMP kinase: tmk.
Deoxyuridine => dUMP. ATP + Deoxyuridine <=> ADP + dUMP (R02099, EC 2.7.1.21). Catalysed by thymidine kinase: LAX80_012315.
Deoxyuridine <=> Uracil. Deoxyuridine + Orthophosphate <=> Uracil + 2-Deoxy-D-ribose 1-phosphate (R02484, EC 2.4.2.2). Catalysed by pyrimidine-nucleoside phosphorylase: LAX80_009775.
Thymidine => dTMP. ATP + Thymidine <=> ADP + dTMP (R01567, EC 2.7.1.21). Catalysed by thymidine kinase: LAX80_012315.
Thymidine <=> Thymine + 2-Deoxy-D-ribose 1-phosphate. Thymidine + Orthophosphate <=> Thymine + 2-Deoxy-D-ribose 1-phosphate (R01570, EC 2.4.2.2). Catalysed by pyrimidine-nucleoside phosphorylase: LAX80_009775.
UTP => dUTP. UTP + Formate <=> dUTP + CO2 + H2O (R11635, EC 1.1.98.6). Catalysed by ribonucleoside-triphosphate reductase (formate): nrdD (LAX80_001360).
Cytosine <=> Cytidine. Cytidine + Orthophosphate <=> Cytosine + alpha-D-Ribose 1-phosphate (R02296, EC 2.4.2.2). Catalysed by pyrimidine-nucleoside phosphorylase: LAX80_009775.
Cytidine => CMP. ATP + Cytidine <=> ADP + CMP (R00513, EC 2.7.1.48). Catalysed by uridine kinase: udk.
Cytidine => CMP. UTP + Cytidine <=> UDP + CMP (R00516). Catalysed by uridine kinase: udk.
CMP <=> CDP. ATP + CMP <=> ADP + CDP (R00512, EC 2.7.4.25). Catalysed by CMP/dCMP kinase: cmk (LAX80_009535).
dCMP => dUMP. dCMP + H2O <=> dUMP + Ammonia (R01663, EC 3.5.4.12). Catalysed by dCMP deaminase: LAX80_007075.
dCMP <=> dCDP. ATP + dCMP <=> ADP + dCDP (R01665, EC 2.7.4.25). Catalysed by CMP/dCMP kinase: cmk.
2'-Deoxy-5-hydroxymethylcytidine-5'-diphosphate => 2'-Deoxy-5-hydroxymethylcytidine-5'-triphosphate. 2'-Deoxy-5-hydroxymethylcytidine-5'-diphosphate + ATP <=> 2'-Deoxy-5-hydroxymethylcytidine-5'-triphosphate + ADP (R00139, EC 2.7.4.6). Catalysed by nucleoside-diphosphate kinase: ndk.
Deoxycytidine => Deoxyuridine. Deoxycytidine + H2O <=> Deoxyuridine + Ammonia (R02485, EC 3.5.4.5). Catalysed by cytidine deaminase: LAX80_006975.
Cytidine => CMP. GTP + Cytidine <=> GDP + CMP (R00517, EC 2.7.1.48). Catalysed by uridine kinase: udk.
Cytidine => CMP. dATP + Cytidine <=> dADP + CMP (R01548). Catalysed by uridine kinase: udk.
Cytidine => Uridine. Cytidine + H2O <=> Uridine + Ammonia (R01878, EC 3.5.4.5). Catalysed by cytidine deaminase: LAX80_006975.
Cytidine => CMP. dGTP + Cytidine <=> dGDP + CMP (R02091). Catalysed by uridine kinase: udk.
Cytidine => CMP. dCTP + Cytidine <=> dCDP + CMP (R02371). Catalysed by uridine kinase: udk.
Cytidine => CMP. dUTP + Cytidine <=> dUDP + CMP (R02372). Catalysed by uridine kinase: udk.
CTP => dCTP. CTP + Formate <=> dCTP + CO2 + H2O (R11636, EC 1.1.98.6). Catalysed by ribonucleoside-triphosphate reductase (formate): nrdD.
2',3'-Cyclic UMP => 3'-UMP. 2',3'-Cyclic UMP + H2O <=> 3'-UMP (R03538, EC 3.1.4.16). Catalysed by 2',3'-cyclic-nucleotide 2'-phosphodiesterase: LAX80_006665.
2',3'-Cyclic CMP => 3'-CMP. 2',3'-Cyclic CMP + H2O <=> 3'-CMP (R03929, EC 3.1.4.16). Catalysed by 2',3'-cyclic-nucleotide 2'-phosphodiesterase: LAX80_006665.

This pathway is Pyrimidine metabolism - Listeria marthii.
KEGG pathway lmar00240
Class: Metabolism > Nucleotide metabolism

[Modules complete in this genome]
Pyrimidine ribonucleotide biosynthesis, UMP => UDP/UTP,CDP/CTP (M00052)
Deoxyribonucleotide biosynthesis, ADP/GDP/CDP/UDP => dATP/dGTP/dCTP/dUTP (M00053)
Pyrimidine deoxyribonucleotide biosynthesis, UDP => dTTP (M00938)
